C21-steroid hormone metabolism in Vidua chalybeata

Class: Lipid metabolism. Proteins placed by automatic annotation (unreviewed entries).

Member: cholesterol monooxygenase (side-chain-cleaving) (EC 1.14.15.6). Genes: Cyp11a1_1 (VIDCHA_R16483, A0A851KM13), Cyp11a1_0 (VIDCHA_R13540, A0A851KM18)
  6 reduced [adrenodoxin] + cholesterol + 3 O2 + 6 H(+) = 4-methylpentanal + pregnenolone + 6 oxidized [adrenodoxin] + 4 H2O [RHEA:35739]
